Organism: Gossypium hirsutum
Source: MapMan bin assignment (PLAZA 5.0)

Genes assigned to this bin (2):
- Gohir.A05G060800
- Gohir.D05G063000

MapMan bin: Protein translocation > chloroplast > inner envelope TIC translocation system > redox regulon complex > component Tic55
Identifier: 23.1.3.5.2
Parent bin: Protein translocation > chloroplast > inner envelope TIC translocation system > redox regulon complex
